Organism: Caulifigura coniformis. Proteins placed by automatic annotation (unreviewed entries).

Member: 3-deoxy-8-phosphooctulonate synthase (EC 2.5.1.55). Genes: kdsA (Pan44_43750, A0A517SJM1)
  D-arabinose 5-phosphate + phosphoenolpyruvate + H2O = 3-deoxy-alpha-D-manno-2-octulosonate-8-phosphate + phosphate [RHEA:14053]

Pathway: lipopolysaccharide biosynthesis (bacterial outer membrane biogenesis) in Caulifigura coniformis.
